Rhpn1
Organism: Mus musculus (translated from human by orthology)
Evidence: text mining, prediction, high-throughput screens or automatic expansion of pathway diagrams; not curated as such by hand
Identifier: E9Q7Q7

Text-mined or predicted regulation:
Transcription factors without a cited paper, each regulates transcription of Rhpn1: Bhlhe40, Kdm5b, Maf, Maz, Mbd1, Mbd3, Mnt, Nfya, Srebf2, Zbtb7a, Zhx1 [ReMap, DoRothEA confidence D]; Ctcf, E2f4, Egr1, Esr1, Ets1, Foxa1, Hnf4a, Tfap2c, Znf263 [PAZAR, DoRothEA confidence D]; Fos [ENCODE-proximal]; Irf3 [ARACNe-GTEx, ReMap, DoRothEA confidence C]